Photosynthesis > photophosphorylation > chlororespiration > NADH dehydrogenase-like (NDH) complex > lumen subcomplex L
Lolium perenne, MapMan bin assignment (PLAZA 5.0)

Identifier: 1.1.8.1.4
Parent bin: Photosynthesis > photophosphorylation > chlororespiration > NADH dehydrogenase-like (NDH) complex
Child terms with annotated genes: Photosynthesis > photophosphorylation > chlororespiration > NADH dehydrogenase-like (NDH) complex > lumen subcomplex L > component PnsL1 (1); Photosynthesis > photophosphorylation > chlororespiration > NADH dehydrogenase-like (NDH) complex > lumen subcomplex L > component PnsL2/PQL1 (1); Photosynthesis > photophosphorylation > chlororespiration > NADH dehydrogenase-like (NDH) complex > lumen subcomplex L > component PnsL3/PQL2 (1); Photosynthesis > photophosphorylation > chlororespiration > NADH dehydrogenase-like (NDH) complex > lumen subcomplex L > component PnsL4 (1); Photosynthesis > photophosphorylation > chlororespiration > NADH dehydrogenase-like (NDH) complex > lumen subcomplex L > component PnsL5 (1)

Photosynthesis > photophosphorylation > chlororespiration > NADH dehydrogenase-like (NDH) complex > lumen subcomplex L > component PnsL1 (1):
V3.Lp_chr4_0G19286

Photosynthesis > photophosphorylation > chlororespiration > NADH dehydrogenase-like (NDH) complex > lumen subcomplex L > component PnsL2/PQL1 (1):
V3.Lp_chr4_0G20296

Photosynthesis > photophosphorylation > chlororespiration > NADH dehydrogenase-like (NDH) complex > lumen subcomplex L > component PnsL3/PQL2 (1):
V3.Lp_chr2_0G13648

Photosynthesis > photophosphorylation > chlororespiration > NADH dehydrogenase-like (NDH) complex > lumen subcomplex L > component PnsL4 (1):
- V3.Lp_chr6_0G16140

Photosynthesis > photophosphorylation > chlororespiration > NADH dehydrogenase-like (NDH) complex > lumen subcomplex L > component PnsL5 (1):
V3.Lp_chr1_0G19338
